# Cell cycle organisation > mitosis and meiosis > chromosome segregation > centromere assembly and maintenance > chromosome passenger complex (CPC) > component INCENP/WYRD

Organism: Medicago truncatula
Source: MapMan bin assignment (PLAZA 5.0)

Genes assigned to this bin (1):
- Medtr1g111660

Identifier: 13.3.2.2.1.2
Parent bin: Cell cycle organisation > mitosis and meiosis > chromosome segregation > centromere assembly and maintenance > chromosome passenger complex (CPC)
